Organism: Amantichitinum ursilacus. Proteins placed by automatic annotation (unreviewed entries).

Member: phosphogluconate dehydratase (EC 4.2.1.12). Genes: edd (WG78_08605, A0A0N0GPK5)
  6-phospho-D-gluconate = 2-dehydro-3-deoxy-6-phospho-D-gluconate + H2O [RHEA:17277]

Pathway: Entner-Doudoroff pathway (carbohydrate metabolism) in Amantichitinum ursilacus.
